Organism: Chlamydomonas schloesseri. Proteins placed by automatic annotation (unreviewed entries).

Sub-pathway: selenocysteinyl-tRNA(Sec) from L-seryl-tRNA(Sec) (archaeal/eukaryal route)
Step 2 of 2: O-phospho-L-seryl-tRNA(Sec):L-selenocysteinyl-tRNA synthase (EC 2.9.1.2). Genes: HYH02_008480 (A0A835WFC4)
  O-phospho-L-seryl-tRNA(Sec) + selenophosphate + H2O = L-selenocysteinyl-tRNA(Sec) + 2 phosphate [RHEA:25041]

Pathway: selenocysteinyl-tRNA(Sec) biosynthesis (aminoacyl-trna biosynthesis) in Chlamydomonas schloesseri.
